Activation of SMO

Organism: Sus scrofa
Source: Reactome R-SSC-5635838

Inferred computationally, by protein orthology, from the curated human pathway; names of forms and residue numbers follow that pathway's proteins.

PMID: 17641202, 21801010, 12192414, 24845016, 24582806, 20844016, 19906846, 20395968, 17960137, 21695114, 14614827, 16459297, 23079593, 19081070, 14636583, 23719536, 16339192, 21356043, 17762891, 10966113, 22986504, 22981989, 20412775, 15691767

Parent pathway: Hedgehog 'on' state

Steps (the source gives no order):

Step 1. SMO translocates to the cilium
Inputs: SMO dimer [endocytic vesicle membrane]
Outputs: SMO dimer [ciliary membrane]
Activators (+): Hh-Npp:BOC:PTCH1 [ciliary membrane] | Hh-Npp:GAS1:PTCH [ciliary membrane] | SMO dimer:ARRB:KIF3A [endocytic vesicle membrane] | Hh-Npp:CDON:PTCH [ciliary membrane] | GAS8 (DRC4) [cytosol]
Where:
  SMO dimer = complex of 2 SMO
  Hh-Npp:BOC:PTCH1 = complex of BOC:PTCH1, Hh-Npp
  BOC:PTCH1 = complex of PTCH1, BOC-1
  Hh-Npp = any of SHH(34-?), DHH(23-?), IHH
  Hh-Npp:GAS1:PTCH = complex of PTCH1, GAS1, Hh-Npp
  SMO dimer:ARRB:KIF3A = complex of SMO dimer, KIF3A, ARRB
  ARRB = any of ARRB1, ARRB2
  Hh-Npp:CDON:PTCH = complex of PTCH1, CDON, Hh-Npp
PMID: 19218434, 22277298, 17641202, 18497258, 24582806, 20844016, 17960137, 21695114, 23026747, 16136078, 19948480, 15618519, 23719536, 10966113, 19196978, 22986504, 21659505, 19365551, 22981989

Step 2. CSNK1A1 and ADRBK1 dissociate from p-SMO dimer
Inputs: p6S, T-SMO dimer:CSNK1A1:ADRBK1 [ciliary membrane]
Outputs: ADRBK1 (GRK2) [cilium] + p6S, T-SMO dimer [ciliary membrane] + CSNK1A1 [cilium]
Where:
  p6S, T-SMO dimer:CSNK1A1:ADRBK1 = complex of ADRBK1 (GRK2), CSNK1A1, p6S, T-SMO dimer
  p6S, T-SMO dimer = complex of 2 phospho-SMO
  phospho-SMO: with O-phospho-L-serine at 588, O-phospho-L-serine at 590, O-phospho-L-threonine at 593, O-phospho-L-serine at 595, O-phospho-L-serine at 611, O-phospho-L-serine at 615, O-phospho-L-serine at 616
PMID: 21695114

Step 3. EFCAB7:IQCE binds EVC2:EVC
Inputs: EFCAB7:IQCE [cilium] + EVC2:EVC [ciliary membrane]
Outputs: IQCE:EFCAB7:EVC2:EVC [ciliary membrane]
Where:
  EFCAB7:IQCE = complex of EFCAB7, IQCE
  EVC2:EVC = complex of EVC2, EVC
  IQCE:EFCAB7:EVC2:EVC = complex of EFCAB7:IQCE, EVC2:EVC
PMID: 24582806, 21356043, 23026747, 22981989

Participating genes (18): ARRB1, ARRB2, BOC, CDON, CSNK1A1, DHH, DRC4, EFCAB7, EVC, EVC2, GAS1, GRK2, IHH, IQCE, KIF3A, PTCH1, SHH, SMO